Organism: Actinotalea fermentans. Proteins placed by automatic annotation (unreviewed entries).

Sub-pathway: L-histidine from 5-phospho-alpha-D-ribose 1-diphosphate
Step 1 of 9: ATP phosphoribosyltransferase (EC 2.4.2.17). Genes: hisG (AFE02nite_06230, A0A511YUL3)
  1-(5-phospho-beta-D-ribosyl)-ATP + diphosphate = 5-phospho-alpha-D-ribose 1-diphosphate + ATP [RHEA:18473]
Step 2 of 9: phosphoribosyl-ATP diphosphatase (EC 3.6.1.31). Genes: hisE (AFE02nite_06220, A0A511YUM0)
  1-(5-phospho-beta-D-ribosyl)-ATP + H2O = 1-(5-phospho-beta-D-ribosyl)-5'-AMP + diphosphate + H(+) [RHEA:22828]
Step 3 of 9: phosphoribosyl-AMP cyclohydrolase (EC 3.5.4.19); phosphoribosyl-ATP diphosphatase (EC 3.6.1.31). Genes: hisI (AFE02nite_08100, A0A511YV94)
  1-(5-phospho-beta-D-ribosyl)-5'-AMP + H2O = 1-(5-phospho-beta-D-ribosyl)-5-[(5-phospho-beta-D-ribosylamino)methylideneamino]imidazole-4-carboxamide [RHEA:20049]
  1-(5-phospho-beta-D-ribosyl)-ATP + H2O = 1-(5-phospho-beta-D-ribosyl)-5'-AMP + diphosphate + H(+) [RHEA:22828]
Step 4 of 9: 1-(5-phosphoribosyl)-5-[(5-phosphoribosylamino)methylideneamino]imidazole-4-carboxamide isomerase (EC 5.3.1.16). Genes: hisA (AFE02nite_09490, A0A511YVI0)
  1-(5-phospho-beta-D-ribosyl)-5-[(5-phospho-beta-D-ribosylamino)methylideneamino]imidazole-4-carboxamide = 5-[(5-phospho-1-deoxy-D-ribulos-1-ylimino)methylamino]-1-(5-phospho-beta-D-ribosyl)imidazole-4-carboxamide [RHEA:15469]
Step 5 of 9: imidazole glycerol-phosphate synthase (EC 4.3.2.10). Genes: hisF (AFE02nite_08140, A0A511YV77)
  5-[(5-phospho-1-deoxy-D-ribulos-1-ylimino)methylamino]-1-(5-phospho-beta-D-ribosyl)imidazole-4-carboxamide + L-glutamine = D-erythro-1-(imidazol-4-yl)glycerol 3-phosphate + 5-amino-1-(5-phospho-beta-D-ribosyl)imidazole-4-carboxamide + L-glutamate + H(+) [RHEA:24793]
Step 5 of 9: imidazole glycerol-phosphate synthase (EC 4.3.2.10); glutaminase (EC 3.5.1.2). Genes: hisH (AFE02nite_09500, A0A511YVN9)
  5-[(5-phospho-1-deoxy-D-ribulos-1-ylimino)methylamino]-1-(5-phospho-beta-D-ribosyl)imidazole-4-carboxamide + L-glutamine = D-erythro-1-(imidazol-4-yl)glycerol 3-phosphate + 5-amino-1-(5-phospho-beta-D-ribosyl)imidazole-4-carboxamide + L-glutamate + H(+) [RHEA:24793]
  L-glutamine + H2O = L-glutamate + NH4(+) [RHEA:15889]
Step 6 of 9: imidazoleglycerol-phosphate dehydratase (EC 4.2.1.19). Genes: hisB (AFE02nite_09520, A0A511YVI7)
  D-erythro-1-(imidazol-4-yl)glycerol 3-phosphate = 3-(imidazol-4-yl)-2-oxopropyl phosphate + H2O [RHEA:11040]
Step 7 of 9: histidinol-phosphate transaminase (EC 2.6.1.9). Genes: hisC (AFE02nite_09540, A0A511YVK5)
  L-histidinol phosphate + 2-oxoglutarate = 3-(imidazol-4-yl)-2-oxopropyl phosphate + L-glutamate [RHEA:23744]
Step 8 of 9: histidinol-phosphatase (EC 3.1.3.15). Genes: AFE02nite_00580 (A0A511YSZ2)
  L-histidinol phosphate + H2O = L-histidinol + phosphate [RHEA:14465]
Step 9 of 9: histidinol dehydrogenase (EC 1.1.1.23). Genes: hisD (AFE02nite_09570, A0A511YVK8)
  L-histidinol + 2 NAD(+) + H2O = L-histidine + 2 NADH + 3 H(+) [RHEA:20641]

Pathway: L-histidine biosynthesis (amino-acid biosynthesis) in Actinotalea fermentans.
